# Mitophagy - yeast - Fusarium keratoplasticum
KEGG pathway fkr04139
Organism: Fusarium keratoplasticum (Eukaryotes > Fungi > Ascomycetes > Sordariomycetes)
Projected from a reference pathway through KEGG orthologs, so not all of it need apply to this organism.
Class: Cellular Processes > Transport and catabolism

[Interactions and regulation (reference wiring, genes placed by orthology)]
- Sirolimus (JAN/USAN/INN) is linked to NCS57_00345800 [MTOR] (relation type not given).
- NCS57_00345800 [MTOR] activates the complex of NCS57_01157900 [SNRPD3] + NCS57_00167200 [SIN3A].

[Genes]
- NCS57_00345800: Non-specific serine/threonine protein kinase [K07203; EC 2.7.11.1]
- NCS57_01157900: Small nuclear ribonucleoprotein Sm D3 [K11088]
- NCS57_00167200: Histone deacetylase complex protein [K11644]
- NCS57_00034400: hypothetical protein [K08955; EC 3.4.24.-]
- NCS57_00702300: WSC domain-containing protein [K11244]
- NCS57_00226300: Protein kinase
